Phenylalanine, tyrosine and tryptophan biosynthesis in Candidatus Palibaumannia cicadellinicola
Subsystem of KBase model GCF_000754265.1, a genome-scale metabolic model of Candidatus Palibaumannia cicadellinicola. It holds 11 reactions and 7 genes.
The model file names no subsystems; reactions are grouped by the subsystem or pathway that their identifiers have in BiGG, VMH, KEGG or MetaCyc, so a group may be only a fragment of its pathway.

reaction | equation | compartment | EC | gene rule | PMID
rxn01739_c0: ATP:shikimate 3-phosphotransferase | ATP + Shikimate <-> ADP + H+ + 3-phosphoshikimate | cytosol | 2.7.1.71 | IM45_RS00140 | -
rxn02476_c0: Phosphoenolpyruvate:3-phosphoshikimate 5-O-(1-carboxyvinyl)-transferase | Phosphoenolpyruvate + 3-phosphoshikimate <-> Phosphate + 5-O--1-Carboxyvinyl-3-phosphoshikimate | cytosol | 2.5.1.19 | IM45_RS01440 | -
rxn01255_c0: 5-O-(1-Carboxyvinyl)-3-phosphoshikimate phosphate-lyase (chorismate-forming) | 5-O--1-Carboxyvinyl-3-phosphoshikimate -> Phosphate + Chorismate | cytosol | 4.2.3.5 | IM45_RS02025 | -
rxn01256_c0: Chorismate pyruvatemutase | Chorismate -> Prephenate | cytosol | 5.4.99.5 | - | -
rxn01000_c0: prephenate hydro-lyase (decarboxylating; phenylpyruvate-forming) | H+ + Prephenate -> H2O + CO2 + Phenylpyruvate | cytosol | 4.2.1.51, 4.2.1.91 | - | -
rxn01269_c0: Prephenate:NADP+ oxidoreductase(decarboxylating) | NADP + Prephenate -> NADPH + CO2 + p-hydroxyphenylpyruvate | cytosol | 1.3.1.13 | - | -
rxn00726_c0: chorismate pyruvate-lyase (amino-accepting; anthranilate-forming) | NH3 + Chorismate -> H2O + Pyruvate + H+ + Anthranilate | cytosol | 4.1.3.27 | - | -
rxn01740_c0: Shikimate:NADP+ 3-oxidoreductase | NADP + Shikimate <-> NADPH + H+ + 3-Dehydroshikimate | cytosol | 1.1.1.25, 1.1.1.282 | IM45_RS02325 | -
rxn01332_c0: Phosphoenolpyruvate:D-erythrose-4-phosphate C-(1-carboxyvinyl)transferase (phosphate hydrolysing, 2-carboxy-2-oxoethyl-forming) | H2O + Phosphoenolpyruvate + D-Erythrose4-phosphate -> Phosphate + DAHP | cytosol | 2.5.1.54, 4.1.2.15 | IM45_RS01115 | -
rxn02212_c0: 2-Dehydro-3-deoxy-D-arabino-heptonate 7-phosphate phosphate-lyase (cyclyzing) | DAHP -> Phosphate + 5-Dehydroquinate | cytosol | 4.2.3.4 | IM45_RS00135 | -
rxn02213_c0: 3-Dehydroquinate hydro-lyase | 5-Dehydroquinate -> H2O + 3-Dehydroshikimate | cytosol | 4.2.1.10 | IM45_RS00280 | -

Genes: IM45_RS00140, IM45_RS00135, IM45_RS02325, IM45_RS02025, IM45_RS01440, IM45_RS00280, IM45_RS01115